# Streptomycin biosynthesis - Candidatus Riesia pediculicola
KEGG pathway rip00521
Organism: Candidatus Riesia pediculicola (Prokaryotes > Bacteria > Enterobacteria > Riesia)
The steps and any description are KEGG's general ones. This genome's genes are matched to them by orthology.
Only part of this genome's gene assignments is listed here.
Class: Metabolism > Biosynthesis of other secondary metabolites

## Reactions
  1D-myo-Inositol 3-phosphate => myo-Inositol. 1D-myo-Inositol 3-phosphate + H2O <=> myo-Inositol + Orthophosphate (R01187, EC 3.1.3.25). Catalysed by myo-inositol-1(or 4)-monophosphatase: RIEPE_0333.
